(R)-pantothenate biosynthesis in Agromyces seonyuensis

Class: Cofactor biosynthesis. Proteins placed by automatic annotation (unreviewed entries).

Sub-pathway: (R)-pantoate from 3-methyl-2-oxobutanoate
Step 1 of 2: 3-methyl-2-oxobutanoate hydroxymethyltransferase (EC 2.1.2.11). Genes: panB (GB864_00705, A0A6I4NS68)
  (6R)-5,10-methylene-5,6,7,8-tetrahydrofolate + 3-methyl-2-oxobutanoate + H2O = 2-dehydropantoate + (6S)-5,6,7,8-tetrahydrofolate [RHEA:11824]
Step 2 of 2: 2-dehydropantoate 2-reductase (EC 1.1.1.169). Genes: GB864_14485 (A0A6I4NZK8)
  (R)-pantoate + NADP(+) = 2-dehydropantoate + NADPH + H(+) [RHEA:16233]

Sub-pathway: beta-alanine from L-aspartate
Step 1 of 1: aspartate 1-decarboxylase (EC 4.1.1.11). Genes: panD (GB864_12390, A0A6I4NYF5)
  L-aspartate + H(+) = beta-alanine + CO2 [RHEA:19497]

Sub-pathway: (R)-pantothenate from (R)-pantoate and beta-alanine
Step 1 of 1: pantoate--beta-alanine ligase (AMP-forming) (EC 6.3.2.1). Genes: panC (GB864_11100, A0A6I4NXL1)
  (R)-pantoate + beta-alanine + ATP = (R)-pantothenate + AMP + diphosphate + H(+) [RHEA:10912]
